# Carbapenem biosynthesis - Limosilactobacillus vaginalis
KEGG pathway lva00332
Organism: Limosilactobacillus vaginalis (Prokaryotes > Bacteria > Bacilli > Limosilactobacillus)
Derived from the reference map by orthology, which does not show that the pathway is active here.
Class: Metabolism > Biosynthesis of other secondary metabolites

## Reactions
- L-Glutamate => L-Glutamyl 5-phosphate. ATP + L-Glutamate <=> ADP + L-Glutamyl 5-phosphate (R00239, EC 2.7.2.11). Catalysed by glutamate 5-kinase: proB (LV515_01760).
- L-Glutamyl 5-phosphate => L-Glutamate 5-semialdehyde. L-Glutamate 5-semialdehyde + Orthophosphate + NADP+ <=> L-Glutamyl 5-phosphate + NADPH + H+ (R03313, EC 1.2.1.41). Catalysed by glutamate-5-semialdehyde dehydrogenase: LV515_01755.
